Receptor: RTN4RL1
Organism: Sus scrofa

Ligands in cell-cell communication lists:
ADGRB1: listed by ConnectomeDB2025; inferred from the human pair; PMID 30477585
OMG: listed by ConnectomeDB2025; inferred from the human pair; PMID 12068310
RTN4: listed by ConnectomeDB2025; inferred from the human pair; PMID 22133682